Vesicle trafficking > post-Golgi trafficking > target membrane fusion > membrane fusion complexes > R-type SNARE longin components > YKT6-group component
Vaccinium macrocarpon, MapMan bin assignment (PLAZA 5.0)

Identifier: 22.3.5.1.5.2
Parent bin: Vesicle trafficking > post-Golgi trafficking > target membrane fusion > membrane fusion complexes > R-type SNARE longin components

Genes assigned to this bin (4):
vmacro06094, vmacro07961, vmacro08171, vmacro13040
